Organism: Pseudoscardovia radai. Proteins placed by automatic annotation (unreviewed entries).

Sub-pathway: dUMP from dCTP
Step 1 of 1: dCTP deaminase (dUMP-forming) (EC 3.5.4.30). Genes: dcd (PSRA_1436, A0A261EUN6)
  dCTP + 2 H2O = dUMP + NH4(+) + diphosphate [RHEA:19205]

Sub-pathway: dUMP from dCTP (dUTP route)
Step 2 of 2: dUTP diphosphatase (EC 3.6.1.23). Genes: dut (PSRA_0111, A0A261F2G3)
  dUTP + H2O = dUMP + diphosphate + H(+) [RHEA:10248]

Pathway: dUMP biosynthesis (pyrimidine metabolism) in Pseudoscardovia radai.
